Tetrahydrofolate interconversion in Bacteroides helcogenes P 36-108

Class: One-carbon metabolism. Proteins placed by automatic annotation (unreviewed entries).

Member: glycine hydroxymethyltransferase (EC 2.1.2.1). Genes: glyA (Bache_2475, E6SUU5)
  (6R)-5,10-methylene-5,6,7,8-tetrahydrofolate + glycine + H2O = (6S)-5,6,7,8-tetrahydrofolate + L-serine [RHEA:15481]
Member: methylenetetrahydrofolate reductase (NADH) (EC 1.5.1.54); methylenetetrahydrofolate reductase [NAD(P)H] (EC 1.5.1.20). Genes: Bache_1154 (E6SSQ1)
  (6S)-5-methyl-5,6,7,8-tetrahydrofolate + NAD(+) = (6R)-5,10-methylene-5,6,7,8-tetrahydrofolate + NADH + H(+) [RHEA:19821]
Member: formate--tetrahydrofolate ligase (EC 6.3.4.3). Genes: fhs (Bache_2476, E6SUU6)
  (6S)-5,6,7,8-tetrahydrofolate + formate + ATP = (6R)-10-formyltetrahydrofolate + ADP + phosphate [RHEA:20221]
Member: methylenetetrahydrofolate dehydrogenase (NADP(+)) (EC 1.5.1.5); methenyltetrahydrofolate cyclohydrolase (EC 3.5.4.9). Genes: folD (Bache_1822, E6SP32)
  (6R)-5,10-methylene-5,6,7,8-tetrahydrofolate + NADP(+) = (6R)-5,10-methenyltetrahydrofolate + NADPH [RHEA:22812]
  (6R)-5,10-methenyltetrahydrofolate + H2O = (6R)-10-formyltetrahydrofolate + H(+) [RHEA:23700]
